Pathway: Biosynthesis of various antibiotics - Glutamicibacter mishrai
KEGG pathway gmi00998
Organism: Glutamicibacter mishrai (Prokaryotes > Bacteria > Actinomycetota > Glutamicibacter)
The steps and any description are KEGG's general ones. This genome's genes are matched to them by orthology.
Only part of this genome's gene assignments is listed here.
Class: Metabolism > Biosynthesis of other secondary metabolites

## Reactions
* O-Phospho-L-serine => N-[(2S)-2-Amino-2-carboxyethyl]-L-glutamate. O-Phospho-L-serine + L-Glutamate <=> N-[(2S)-2-Amino-2-carboxyethyl]-L-glutamate + Orthophosphate (R11705, EC 2.5.1.140). Catalysed by N-(2-amino-2-carboxyethyl)-L-glutamate synthase: NMP99_15895.
